Arginine biosynthesis in Protaetiibacter intestinalis 2DFWR-13

Genome GCF_003627075.1 (Actinomycetota); 12 of 12 orthologous groups present.

- ArgA, N-acetylglutamate synthase (COG1246; EC 2.3.1.1): D7I47_RS00190 (WP_227000728.1, 154 aa), D7I47_RS03255 (WP_227000808.1, 156 aa), D7I47_RS04860 (WP_120763810.1, 151 aa), D7I47_RS13605 (WP_120763557.1, 140 aa)
  L-glutamate + acetyl-CoA = N-acetyl-L-glutamate + CoA + H(+)
- ArgJ, Glutamate N-acetyltransferase (ornithine transacetylase) (COG1364; EC 2.3.1.1;EC 2.3.1.35): D7I47_RS14555 (WP_120763714.1, 383 aa)
  L-glutamate + acetyl-CoA = N-acetyl-L-glutamate + CoA + H(+); N(2)-acetyl-L-ornithine + L-glutamate = N-acetyl-L-glutamate + L-ornithine
- ArgB, N-acetylglutamate kinase (COG0548; EC 2.7.2.8): D7I47_RS14550 (WP_120763713.1, 304 aa)
  N-acetyl-L-glutamate + ATP = N-acetyl-L-glutamyl 5-phosphate + ADP
- ArgC, N-acetyl-gamma-glutamylphosphate reductase (COG0002; EC 1.2.1.38): D7I47_RS14560 (WP_120763715.1, 349 aa)
  N-acetyl-L-glutamate 5-semialdehyde + phosphate + NADP(+) = N-acetyl-L-glutamyl 5-phosphate + NADPH + H(+)
- ArgD, Acetylornithine aminotransferase (COG0160; EC 2.6.1.11): D7I47_RS10035 (WP_120762912.1, 438 aa), D7I47_RS11655 (WP_120763211.1, 450 aa), D7I47_RS11670 (WP_120763214.1, 440 aa)
  N(2)-acetyl-L-ornithine + 2-oxoglutarate = N-acetyl-L-glutamate 5-semialdehyde + L-glutamate
- ArgD, Acetylornithine aminotransferase (COG4992; EC 2.6.1.11;EC 2.6.1.17): D7I47_RS06545 (WP_120762296.1, 407 aa), D7I47_RS14545 (WP_120763712.1, 397 aa)
  N(2)-acetyl-L-ornithine + 2-oxoglutarate = N-acetyl-L-glutamate 5-semialdehyde + L-glutamate; N-succinyl-(2S,6S)-2,6-diaminopimelate + 2-oxoglutarate = (S)-2-succinylamino-6-oxoheptanedioate + L-glutamate
- ArgE, Acetylornithine deacetylase (COG0624; EC 3.5.1.16): D7I47_RS09690 (WP_120762849.1, 359 aa), D7I47_RS11845 (WP_120763246.1, 441 aa), D7I47_RS12635 (WP_120763385.1, 431 aa), D7I47_RS13630 (WP_120763561.1, 471 aa)
  N(2)-acetyl-L-ornithine + H2O = L-ornithine + acetate
- CarA, Carbamoylphosphate synthase small subunit (COG0505; EC 6.3.5.5): D7I47_RS13110 (WP_120763472.1, 380 aa)
  hydrogencarbonate + L-glutamine + 2 ATP + H2O = carbamoyl phosphate + L-glutamate + 2 ADP + phosphate + 2 H(+)
- CarB, Carbamoylphosphate synthase large subunit (COG0458; EC 6.3.5.5): D7I47_RS13105 (WP_120763471.1, 1099 aa)
  hydrogencarbonate + L-glutamine + 2 ATP + H2O = carbamoyl phosphate + L-glutamate + 2 ADP + phosphate + 2 H(+)
- ArgF, Ornithine carbamoyltransferase (COG0078; EC 2.1.3.3): D7I47_RS14540 (WP_120763711.1, 308 aa)
  carbamoyl phosphate + L-ornithine = L-citrulline + phosphate + H(+)
- ArgG, Argininosuccinate synthase (COG0137; EC 6.3.4.5): D7I47_RS12525 (WP_120763364.1, 480 aa)
  L-citrulline + L-aspartate + ATP = 2-(N(omega)-L-arginino)succinate + AMP + diphosphate + H(+)
- ArgH, Argininosuccinate lyase (COG0165; EC 4.3.2.1): D7I47_RS14530 (WP_120763709.1, 481 aa)
  2-(N(omega)-L-arginino)succinate = fumarate + L-arginine
